Vitamin B2 metabolism in Prevotella conceptionensis 9403948
Subsystem of AGORA2 Prevotella conceptionensis 9403948, a genome-scale metabolic model of Prevotella conceptionensis 9403948, version 2.01. It holds 12 reactions and 13 genes.
Reactions are grouped by the subsystem they have in other AGORA2 strains.

reaction | equation | compartment | EC | gene rule | PMID
3,4-Dihydroxy-2-butanone-4-phosphate synthase | D-ribulose 5-phosphate(2-) => 3,4-dihydroxy-2-butanone 4-phosphate + Formate + H+ | cytoplasm | 4.1.99.12 | 1197728.3."1445_6.peg or 1197728.3.3789_6".peg | -
riboflavin synthase | 4-(1-D-Ribitylamino)-5-aminouracil + 3,4-dihydroxy-2-butanone 4-phosphate => 6,7-Dimethyl-8-(1-D-ribityl)lumazine + 2 H2O + phosphate | cytoplasm | 2.5.1.9 | 1197728.3.847_8.peg | -
riboflavin synthase | 2 6,7-Dimethyl-8-(1-D-ribityl)lumazine => 4-(1-D-Ribitylamino)-5-aminouracil + Riboflavin | cytoplasm | 2.5.1.9 | 1197728.3.2756_10.peg | -
Riboflavin Kinase | ATP + Riboflavin => ADP + FMN + H+ | cytoplasm | 2.7.1.26 | 1197728.3.1752_17_19.peg | -
FMN Adenylyltransferase | ATP + FMN + H+ => FAD + Diphosphate | cytoplasm | 2.7.7.2 | 1197728.3.1752_17_19.peg | -
diaminohydroxyphosphoribosylaminopryrimidine deaminase (25drapp) | 2,5-Diamino-6-(ribosylamino)-4-(3H)-pyrimidinone 5-phosphate + H2O + H+ => 5-Amino-6-(5-phosphoribosylamino)uracil + Ammonium | cytoplasm | 3.5.4.26 | 1197728.3.425_2_5.peg | -
5-amino-6-(5-phosphoribosylamino)uracil reductase | 5-Amino-6-(5-phosphoribosylamino)uracil + H+ + NADPH => 5-Amino-6-(5-phosphoribitylamino)uracil + NADP+ | cytoplasm | 1.1.1.193 | 1197728.3.425_2_5.peg | -
Ferroxidase | 4 Fe2+ + 4 H+ + O2 => 4 Fe3+ + 2 H2O | cytoplasm | 1.16.3.1 | g.25401.CDS.95 | -
GTP cyclohydrolase II | GTP + 3 H2O => 2,5-Diamino-6-hydroxy-4-(5-phosphoribosylamino)-pyrimidine + Formate + 2 H+ + Diphosphate | cytoplasm | 3.5.4.25 | 1197728.3."1445_6.peg or 1197728.3.3789_6".peg | -
diaminohydroxyphosphoribosylaminopyrimidine deaminase | 2,5-Diamino-6-hydroxy-4-(5-phosphoribosylamino)-pyrimidine + H2O + H+ => 5-Amino-6-(5-phosphoribosylamino)uracil + Ammonium | cytoplasm | 3.5.4.26 | g.25401.CDS.713 and g.25401.CDS.713 | -
GTP diphosphokinase | ATP + GTP => AMP + Guanosine 3-diphosphate 5-triphosphate + H+ | cytoplasm | 2.7.6.5 | g.25401.CDS.2611 or g.25401.CDS.3171 | -
5-Nucleotidase (dTMP) | H2O + NMN => phosphate + N-Ribosylnicotinamide | cytoplasm | 3.1.3.35, 3.1.3.5, 3.1.3.89 | g.25401.CDS.2519 or g.25401.CDS.1548 or g.25401.CDS.1644 | -

Genes: 1197728.3.425_2_5.peg, 1197728.3."1445_6.peg, 1197728.3.3789_6".peg, g.25401.CDS.713, g.25401.CDS.95, 1197728.3.1752_17_19.peg, g.25401.CDS.2611, g.25401.CDS.3171, g.25401.CDS.2519, g.25401.CDS.1548, g.25401.CDS.1644, 1197728.3.847_8.peg, 1197728.3.2756_10.peg